Phenylalanine, tyrosine and tryptophan biosynthesis in unclassified Erysipelotrichaceae (metagenomic species pangenome msp_0500)
Subsystem of Gut microbiome atlas model msp_0500, a genome-scale metabolic model of unclassified Erysipelotrichaceae (metagenomic species pangenome msp_0500). It holds 16 reactions.
The model file names no subsystems; reactions are grouped by the subsystem or pathway that their identifiers have in BiGG, VMH, KEGG or MetaCyc, so a group may be only a fragment of its pathway.

1. L-Serine hydro-lyase (adding indoleglycerol-phosphate) (rxn00474), EC 4.2.1.20
   L-Serine + indol => H2O + L-Tryptophan  (cytosol)

2. L-Arogenate hydro-lyase (decarboxylating) (rxn00490), EC 4.2.1.51, 4.2.1.91
   H+ + Pretyrosine => H2O + CO2 + L-Phenylalanine  (cytosol)

3. L-arogenate:NAD+ oxidoreductase (rxn00526), EC 1.3.1.43, 1.3.1.78, 1.3.1.79
   NADP + Pretyrosine => NADPH + CO2 + L-Tyrosine  (cytosol)

4. N-(5-Phospho-D-ribosyl)anthranilate:pyrophosphate (rxn00791), EC 2.4.2.18
   Anthranilate + PRPP => PPi + N-5-phosphoribosyl-anthranilate  (cytosol)

5. L-Aspartate:2-oxoglutarate aminotransferase (rxn01270), EC 2.6.1.57, 2.6.1.78
   Oxaloacetate + Pretyrosine <=> L-Aspartate + Prephenate  (cytosol)

6. Prephenate hydro-lyase (decarboxylating) (rxn01000), EC 4.2.1.51, 4.2.1.91
   H+ + Prephenate => H2O + CO2 + Phenylpyruvate  (cytosol)

7. Prephenate:NAD+ oxidoreductase(decarboxylating) (rxn01268), EC 1.3.1.12, 1.3.1.43, 1.3.1.52
   NAD + Prephenate => NADH + CO2 + p-hydroxyphenylpyruvate  (cytosol)

8. Phosphoenolpyruvate:D-erythrose-4-phosphate (rxn01332), EC 2.5.1.54, 4.1.2.15
   H2O + Phosphoenolpyruvate + D-Erythrose4-phosphate => Phosphate + H+ + DAHP  (cytosol)

9. 2-Dehydro-3-deoxy-D-arabino-heptonate 7-phosphate phosphate-lyase (rxn02212), EC 4.2.3.4, 4.6.1.3
   DAHP => Phosphate + H+ + 5-Dehydroquinate  (cytosol)

10. 3-Dehydroquinate hydro-lyase (rxn02213), EC 4.2.1.10
   5-Dehydroquinate => H2O + 3-Dehydroshikimate  (cytosol)

11. Shikimate:NADP+ 5-oxidoreductase (rxn01740), EC 1.1.1.25, 1.1.1.282
   NADP + Shikimate <=> NADPH + H+ + 3-Dehydroshikimate  (cytosol)

12. (1S,2R)-1-C-(indol-3-yl)glycerol 3-phosphate (rxn01682), EC 4.1.2.8, 4.2.1.20
   Glyceraldehyde3-phosphate + indol => Indoleglycerol phosphate  (cytosol)

13. ATP:shikimate 3-phosphotransferase (rxn01739), EC 2.7.1.71
   ATP + Shikimate => ADP + 3-phosphoshikimate  (cytosol)

14. Phosphoenolpyruvate:3-phosphoshikimate (rxn02476), EC 2.5.1.19
   Phosphoenolpyruvate + 3-phosphoshikimate <=> Phosphate + H+ + 5-O--1-Carboxyvinyl-3-phosphoshikimate  (cytosol)

15. 5-O-(1-Carboxyvinyl)-3-phosphoshikimate phosphate-lyase (rxn01255), EC 4.2.3.5
   5-O--1-Carboxyvinyl-3-phosphoshikimate => Phosphate + H+ + Chorismate  (cytosol)

16. Chorismate pyruvatemutase (rxn01256), EC 5.4.99.5
   Chorismate => Prephenate  (cytosol)